MapMan bin: RNA processing > RNA homeostasis > NGD No-Go Decay
Species: Spirodela polyrhiza
Database: MapMan bin assignment (MapMan store resource 545)
Identifier: 16.4.7
Parent bin: RNA processing > RNA homeostasis
Child terms with annotated genes: RNA processing > RNA homeostasis > NGD No-Go Decay > DOM34-HBS1 aberrant mRNA detection complex (2); RNA processing > RNA homeostasis > NGD No-Go Decay > Ribosome-associated Quality Control (RQC) complex (3); RNA processing > RNA homeostasis > NGD No-Go Decay > peptidyl-tRNA hydrolase (VMS1) (1)

RNA processing > RNA homeostasis > NGD No-Go Decay > DOM34-HBS1 aberrant mRNA detection complex (2):
spipo32g0007400, spipo4g0044700

RNA processing > RNA homeostasis > NGD No-Go Decay > Ribosome-associated Quality Control (RQC) complex (3):
spipo22g0028000, spipo6g0017000, spipo9g0052800

RNA processing > RNA homeostasis > NGD No-Go Decay > peptidyl-tRNA hydrolase (VMS1) (1):
- spipo17g0019600
